Pathway: Autophagy - animal - Bubalus bubalis (water buffalo)
KEGG pathway bbub04140
Organism: Bubalus bubalis (water buffalo) (Eukaryotes > Animals > Mammals > Artiodactyla)
The steps and any description are KEGG's general ones. This genome's genes are matched to them by orthology.
Class: Cellular Processes > Transport and catabolism

Autophagy (or macroautophagy) is a cellular catabolic pathway involving in protein degradation, organelle turnover, and non-selective breakdown of cytoplasmic components, which is evolutionarily conserved among eukaryotes and exquisitely regulated. This progress initiates with production of the autophagosome, a double-membrane intracellular structure of reticular origin that engulfs cytoplasmic contents and ultimately fuses with lysosomes for cargo degradation. Autophagy is regulated in response to extra- or intracellular stress and signals such as starvation, growth factor deprivation and ER stress. Constitutive level of autophagy plays an important role in cellular homeostasis and maintains quality control of essential cellular components.

Interactions and regulation (reference wiring, genes placed by orthology)
Key: -> activation, -| inhibition, => induced expression, =| repressed expression, --- binding, -+- dissociation, ..> indirect effect, -/- lost interaction, ... state change.
the complex of IGF1R + INS -> IRS1 group (IRS1, IRS2, IRS4, 102404040 [IRS3])
the complex of IGF1R + INS -> KRAS group (KRAS, NRAS, MRAS, RRAS, RRAS2, 112587129 [HRAS], 102399225 [RRAS]) (indirect effect)
IRS1 group -> PIK3CA group (PIK3CA, PIK3CB, PIK3CD, PIK3R2, PIK3R1, 102395384 [PIK3R1_2_3])
PIK3CA group -> Phosphatidylinositol-3,4,5-trisphosphate (phosphorylation)
Phosphatidylinositol-3,4,5-trisphosphate -> PDPK1
PDPK1 -> AKT3/AKT1/AKT2 (phosphorylation)
AKT3/AKT1/AKT2 -| the complex of TSC2 + TSC1 (phosphorylation)
the complex of TSC2 + TSC1 -| RHEB
RHEB -> the complex of RPTOR + DEPTOR + MTOR + AKT1S1 + MLST8
the complex of RPTOR + DEPTOR + MTOR + AKT1S1 + MLST8 -> IGBP1/112577609 [IGBP1]; RPS6KB1/RPS6KB2
the complex of RPTOR + DEPTOR + MTOR + AKT1S1 + MLST8 -| ULK1/ULK2; ATG13 (phosphorylation)
RPS6KB1/RPS6KB2 -| IRS1 group (indirect effect)
IGBP1/112577609 [IGBP1] -> PPP2CB/PPP2CA
PPP2CB/PPP2CA -| ULK1/ULK2 (dephosphorylation)
ULK1/ULK2 -> ATG2B/ATG2A; RB1CC1; ATG13; BECN2/BECN1; AMBRA1; SMCR8 (phosphorylation)
ULK1/ULK2 -> ATG14
ULK1/ULK2 --- ATG101
ATG13 -> ATG9B; ATG14; VMP1
ATG13 --- RB1CC1; ATG101
RB1CC1 -> ATG16L1/ATG16L2
VMP1 -> BECN2/BECN1
BECN2/BECN1 -> NRBF2; PIK3C3
NRBF2 -> PIK3C3
PIK3C3 -> 1-Phosphatidyl-D-myo-inositol (phosphorylation)
ATG14 -> NRBF2
ATG14 --- BECN2/BECN1
ATG2B/ATG2A --- WIPI1 group (WIPI1, WIPI2, WDR45, WDR45B)
WIPI1 group -> ATG16L1/ATG16L2
AMBRA1 -> BECN2/BECN1 (phosphorylation)
AMBRA1 -> TRAF6
TRAF6 -> ULK1/ULK2 (ubiquitination)
KRAS group -> PDPK1 (indirect effect)
KRAS group -> RAF1
RAF1 -> MAP2K1/MAP2K2 (phosphorylation)
MAP2K1/MAP2K2 -> MAPK1/MAPK3 (phosphorylation)
MAPK1/MAPK3 -> the complex of TSC2 + TSC1 (phosphorylation)
PTEN -| Phosphatidylinositol-3,4,5-trisphosphate (dephosphorylation)
DEPTOR -| MTOR
the complex of TBK1 + TANK -> SMCR8 (phosphorylation)
the complex of C9orf72 + WDR41 + SMCR8 -> RAB8A/RAB39B
RAB8A/RAB39B --- GDP
C9orf72 --- ULK1/ULK2; ATG13; RB1CC1
RAB8A/RAB39B --- GTP
RAB8A/RAB39B -> SQSTM1
HIF1A -> DDIT4; BNIP3 (indirect effect)
BNIP3 -| RHEB; the complex of BCL2 + BCL2L1/102411013 [BCL2L1]
the complex of BCL2 + BCL2L1/102411013 [BCL2L1] -| BECN2/BECN1
DDIT4 -> the complex of TSC2 + TSC1
PRKCD -> MAPK8/MAPK10/MAPK9
MAPK8/MAPK10/MAPK9 -| the complex of BCL2 + BCL2L1/102411013 [BCL2L1] (phosphorylation)
the complex of RRAGA/RRAGB/102393861 [RRAGA_B] + RRAGC/RRAGD -> the complex of RPTOR + DEPTOR + MTOR + AKT1S1 + MLST8
MLST8 --- MTOR
CAMKK2 -> PRKAA1 (phosphorylation)
PRKAA1 -> the complex of TSC2 + TSC1 (phosphorylation)
PRKAA1 -| RPTOR (phosphorylation)
RPTOR --- MTOR
MAP3K7 -> PRKAA1 (phosphorylation)
PRKACA/PRKACB -| PRKAA1; ULK1/ULK2; ATG13; GABARAPL2 group (GABARAPL2, GABARAPL1, GABARAP, MAP1LC3C, MAP1LC3B, MAP1LC3A) (phosphorylation)
PRKACA/PRKACB -> AKT1S1 (phosphorylation)
AKT1S1 -| MTOR; RPTOR
ITPR1 -| BECN2/BECN1
TP53INP2 -> VMP1; GABARAPL2 group
STX17 -> ATG14
SUPT20H -> ATG9B
SH3GLB1 -> UVRAG; ATG9B
UVRAG -| ATG14 (indirect effect)
UVRAG -> RUBCN; BECN2/BECN1
RUBCN -| PIK3C3 (indirect effect)
PRAP1 -> STK11 (indirect effect)
STK11 -> PRKAA1 (phosphorylation)
ERN1 -> MAPK8/MAPK10/MAPK9 (indirect effect)
EIF2AK3 phosphorylates EIF2S1
EIF2AK4 phosphorylates EIF2S1
DAPK3/DAPK2/DAPK1 -> BECN2/BECN1 (phosphorylation)
BAD -| the complex of BCL2 + BCL2L1/102411013 [BCL2L1]
HMGB1 -> BECN2/BECN1
PIK3R4 -> PIK3C3
MTMR3/MTMR4 -| 1-Phosphatidyl-1D-myo-inositol 3-phosphate (dephosphorylation)
1-Phosphatidyl-1D-myo-inositol 3-phosphate -> WIPI1 group; ZFYVE1
MTMR14 -| 1-Phosphatidyl-1D-myo-inositol 3-phosphate (dephosphorylation)
ATG7 -> ATG12; GABARAPL2 group
ATG12 --- ATG5
ATG10 -> ATG12
ATG16L1/ATG16L2 --- the complex of ATG5 + ATG12
RAB33B -> ATG16L1/ATG16L2
the complex of ATG12 + ATG5 + ATG16L1/ATG16L2 -> ATG3
the complex of ATG12 + ATG5 + ATG16L1/ATG16L2 -> GABARAPL2 group (indirect effect)
ATG3 -> GABARAPL2 group
PRKCQ -> GABARAPL2 group (indirect effect)
ATG4C group (ATG4C, ATG4D, ATG4A, ATG4B) -> GABARAPL2 group
CFLAR -| ATG3
Phosphatidylethanolamine --- GABARAPL2 group
GABARAPL2 group --- SQSTM1 group (SQSTM1, NBR1, OPTN, CALCOCO2, TAX1BP1, WDFY3)
SQSTM1 group --- UBA52 group (UBA52, RPS27A, UBC, 102410983 [RP-L40e], 102414937 [RP-S27Ae], 112579681 [RP-S27Ae], 112584441 [RP-S27Ae])
STX17 --- SNAP29
SNAP29 --- VAMP8
YKT6 --- SNAP29
SNAP29 --- STX7
GABARAPL2 group --- EPG5; PLEKHM1; VPS11 group (VPS11, VPS16, VPS18, VPS33A, VPS39, VPS41); BIRC6; GORASP1/GORASP2
EPG5 --- RAB7A/RAB7B/102402085 [RAB7A]
GORASP1/GORASP2 --- LAMP2/LAMP1
VPS11 group --- RAB7A/RAB7B/102402085 [RAB7A]
PLEKHM1 --- RAB7A/RAB7B/102402085 [RAB7A]

Genes
VPS11 (102389438): vacuolar protein sorting-associated protein 11 homolog isoform X2 [K20179]
ATG3 (102389619): ubiquitin-like-conjugating enzyme ATG3 [K08343]
ATG4C (102389714): cysteine protease ATG4C isoform X2 [K08342; EC 3.4.22.-]
SNAP29 (102389801): synaptosomal-associated protein 29 isoform X2 [K08509]
MRAS (102389830): LOW QUALITY PROTEIN: ras-related protein M-Ras [K07831]
TSC2 (102389973): tuberin isoform X10 [K07207]
WDR41 (102390310): WD repeat-containing protein 41 isoform X2 [K23610]
DEPTOR (102390507): DEP domain-containing mTOR-interacting protein isoform X2 [K20402]
RRAGA (102390603): ras-related GTP-binding protein A [K16185]
IGBP1 (102390842): immunoglobulin-binding protein 1 isoform X3 [K17606]
AKT3 (102391021): RAC-gamma serine/threonine-protein kinase isoform X4 [K04456; EC 2.7.11.1]
WIPI1 (102391221): WD repeat domain phosphoinositide-interacting protein 1 [K17908]
RPS27A (102391818): ubiquitin-40S ribosomal protein S27a [K02977]
MTMR3 (102392149): myotubularin-related protein 3 isoform X8 [K18082; EC 3.1.3.48, 3.1.3.64, 3.1.3.95]
RAB7A (102392196): ras-related protein Rab-7a [K07897; EC 3.6.5.2]
GORASP1 (102392244): Golgi reassembly-stacking protein 1 isoform X3 [K26797]
EPG5 (102392298): ectopic P granules protein 5 homolog isoform X1 [K23883]
RAB7B (102392361): ras-related protein Rab-7b isoform X2 [K07898]
PRKACA (102392366): cAMP-dependent protein kinase catalytic subunit alpha isoform X1 [K04345; EC 2.7.11.11]
PRAP1 (102392390): proline-rich acidic protein 1 [K21250]
ATG14 (102392566): beclin 1-associated autophagy-related key regulator isoform X2 [K17889]
RRAGB (102392568): ras-related GTP-binding protein B isoform X2 [K16185]
MAP1LC3C (102392614): LOW QUALITY PROTEIN: microtubule-associated proteins 1A/1B light chain 3C [K10435]
HIF1A (102392717): hypoxia-inducible factor 1-alpha isoform X2 [K08268]
ATG2B (102392945): autophagy-related protein 2 homolog B isoform X1 [K17906]
ATG101 (102392960): autophagy-related protein 101 [K19730]
KRAS (102392995): GTPase KRas isoform X2 [K07827]
ATG16L1 (102393091): autophagy-related protein 16-1 isoform X3 [K17890]
TP53INP2 (102393120): tumor protein p53-inducible nuclear protein 2 isoform X2 [K21247]
MAPK8 (102393434): mitogen-activated protein kinase 8 isoform X2 [K04440; EC 2.7.11.24]
VAMP8 (102393753): vesicle-associated membrane protein 8 [K08512]
102393861: Ras-related GTP-binding protein A/B [K16185]
BECN2 (102393899): beclin-2 [K08334]
LAMP2 (102393991): lysosome-associated membrane glycoprotein 2 isoform X1 [K06528]
102394284: cathepsin L [K01365; EC 3.4.22.15]
YKT6 (102394748): synaptobrevin homolog YKT6 isoform X1 [K08516]
ZFYVE1 (102394773): zinc finger FYVE domain-containing protein 1 isoform X1 [K17603]
RAB33B (102395195): ras-related protein Rab-33B [K07920]
C9orf72 (102395238): guanine nucleotide exchange C9orf72 homolog [K23609]
CAMKK2 (102395241): calcium/calmodulin-dependent protein kinase kinase 2 isoform X2 [K07359; EC 2.7.11.17]
AKT1S1 (102395301): proline-rich AKT1 substrate 1 isoform X1 [K16184]
102395384: phosphoinositide-3-kinase regulatory subunit alpha/beta/delta [K02649]
STX7 (102395388): syntaxin-7 [K08488]
RRAS2 (102395717): ras-related protein R-Ras2 isoform X1 [K07830]
MTMR14 (102396026): myotubularin-related protein 14 isoform X2 [K18086; EC 3.1.3.64, 3.1.3.95]
MAPK1 (102396206): mitogen-activated protein kinase 1 isoform X1 [K04371; EC 2.7.11.24]
INS (102396436): insulin [K04526]
MAPK10 (102396572): mitogen-activated protein kinase 10 isoform X2 [K04440; EC 2.7.11.24]
MAP2K1 (102396842): dual specificity mitogen-activated protein kinase kinase 1 isoform X1 [K04368; EC 2.7.12.2]
MTMR4 (102396990): myotubularin-related protein 4 isoform X2 [K18082; EC 3.1.3.48, 3.1.3.64, 3.1.3.95]
VPS39 (102397012): vam6/Vps39-like protein isoform X1 [K20183]
TANK (102397052): TRAF family member-associated NF-kappa-B activator isoform X1 [K12650]
NRBF2 (102397292): nuclear receptor-binding factor 2 isoform X3 [K21246]
CALCOCO2 (102397595): calcium-binding and coiled-coil domain-containing protein 2 isoform X1 [K21348]
ULK2 (102397685): serine/threonine-protein kinase ULK2 isoform X6 [K08269; EC 2.7.11.1]
AKT1 (102397969): RAC-alpha serine/threonine-protein kinase isoform X1 [K04456; EC 2.7.11.1]
MAP1LC3B (102398090): microtubule-associated proteins 1A/1B light chain 3B [K10435]
RRAS (102398160): ras-related protein R-Ras [K07829]
ULK1 (102398206): serine/threonine-protein kinase ULK1 isoform X1 [K21357; EC 2.7.11.1]
PPP2CB (102398465): serine/threonine-protein phosphatase 2A catalytic subunit beta isoform [K04382; EC 3.1.3.16]
AKT2 (102398761): RAC-beta serine/threonine-protein kinase [K04456; EC 2.7.11.1]
VPS41 (102398909): vacuolar protein sorting-associated protein 41 homolog isoform X1 [K20184]
PLEKHM1 (102399032): pleckstrin homology domain-containing family M member 1 [K23282]
102399225: Ras-related protein R-Ras [K07829]
GABARAPL2 (102399262): gamma-aminobutyric acid receptor-associated protein-like 2 isoform X3 [K08341]
NRAS (102399487): GTPase NRas isoform X2 [K07828]
TRAF6 (102399580): TNF receptor-associated factor 6 [K03175; EC 2.3.2.27]
CTSL (102399721): procathepsin L [K01365; EC 3.4.22.15]
OPTN (102399817): optineurin isoform X1 [K19946]
VMP1 (102400373): vacuole membrane protein 1 isoform X1 [K21248]
PIK3CA (102400519): phosphatidylinositol 4,5-bisphosphate 3-kinase catalytic subunit alpha isoform [K00922; EC 2.7.1.153]
IRS4 (102400715): insulin receptor substrate 4 [K17446]
NBR1 (102401221): next to BRCA1 gene 1 protein isoform X4 [K17987]
RRAGC (102401491): ras-related GTP-binding protein C isoform X2 [K16186]
PIK3R4 (102401715): phosphoinositide 3-kinase regulatory subunit 4 [K08333; EC 2.7.11.1]
SH3GLB1 (102401725): endophilin-B1 isoform X4 [K11248]
TSC1 (102401735): hamartin isoform X2 [K07206]
MAP2K2 (102401744): dual specificity mitogen-activated protein kinase kinase 2 isoform X1 [K04369; EC 2.7.12.2]
BCL2 (102402077): apoptosis regulator Bcl-2 isoform X3 [K02161]
102402085: ras-related protein Rab-7A-like [K07897; EC 3.6.5.2]
ATG7 (102402138): ubiquitin-like modifier-activating enzyme ATG7 isoform X5 [K08337]
WDR45 (102402192): WD repeat domain phosphoinositide-interacting protein 4 isoform X2 [K22991]
GORASP2 (102402641): Golgi reassembly-stacking protein 2 isoform X2 [K26797]
RPS6KB1 (102402840): ribosomal protein S6 kinase beta-1 isoform X4 [K04688; EC 2.7.11.1]
DAPK3 (102403046): death-associated protein kinase 3 isoform X2 [K08803; EC 2.7.11.1]
IGF1R (102403092): insulin-like growth factor 1 receptor isoform X2 [K05087; EC 2.7.10.1]
MAPK3 (102403296): mitogen-activated protein kinase 3 [K04371; EC 2.7.11.24]
PRKCQ (102403335): protein kinase C theta type isoform X1 [K18052; EC 2.7.11.13]
RAB8A (102403442): ras-related protein Rab-8A [K07901]
MAPK9 (102403452): mitogen-activated protein kinase 9 isoform X5 [K04440; EC 2.7.11.24]
TBK1 (102403644): serine/threonine-protein kinase TBK1 isoform X1 [K05410; EC 2.7.11.10]
102404040: insulin receptor substrate 3 [K17445]
PRKAA1 (102404085): 5'-AMP-activated protein kinase catalytic subunit alpha-1 isoform X1 [K07198; EC 2.7.11.31]
PIK3CB (102404165): phosphatidylinositol 4,5-bisphosphate 3-kinase catalytic subunit beta isoform isoform X1 [K00922; EC 2.7.1.153]
CTSD (102404392): cathepsin D [K01379; EC 3.4.23.5]
ATG10 (102404431): ubiquitin-like-conjugating enzyme ATG10 isoform X1 [K17888]
PIK3R2 (102404517): phosphatidylinositol 3-kinase regulatory subunit beta isoform X1 [K02649]
PIK3CD (102404610): phosphatidylinositol 4,5-bisphosphate 3-kinase catalytic subunit delta isoform isoform X1 [K00922; EC 2.7.1.153]
PIK3C3 (102404618): phosphatidylinositol 3-kinase catalytic subunit type 3 isoform X1 [K00914; EC 2.7.1.137]
ERN1 (102404660): serine/threonine-protein kinase/endoribonuclease IRE1 isoform X1 [K08852; EC 2.7.11.1, 3.1.26.-]
IRS2 (102405314): insulin receptor substrate 2 isoform X3 [K07187]
PTEN (102405361): phosphatidylinositol 3,4,5-trisphosphate 3-phosphatase and dual-specificity protein phosphatase PTEN [K01110; EC 3.1.3.16, 3.1.3.48, 3.1.3.67]
STK11 (102405692): serine/threonine-protein kinase STK11 isoform X1 [K07298; EC 2.7.11.1]
UBA52 (102405730): ubiquitin-60S ribosomal protein L40 [K02927]
ATG12 (102405788): ubiquitin-like protein ATG12 [K08336]
EIF2AK3 (102406027): eukaryotic translation initiation factor 2-alpha kinase 3 [K08860; EC 2.7.11.1]
UVRAG (102406195): UV radiation resistance-associated gene protein isoform X1 [K21249]
VPS33A (102406205): vacuolar protein sorting-associated protein 33A [K20182]
BECN1 (102406464): beclin-1 isoform X1 [K08334]
BIRC6 (102406486): baculoviral IAP repeat-containing protein 6 isoform X1 [K10586; EC 2.3.2.23]
VPS16 (102406940): vacuolar protein sorting-associated protein 16 homolog isoform X1 [K20180]
ATG4D (102407375): cysteine protease ATG4D [K08342; EC 3.4.22.-]
SQSTM1 (102407430): sequestosome-1 isoform X1 [K14381]
PPP2CA (102407460): serine/threonine-protein phosphatase 2A catalytic subunit alpha isoform [K04382; EC 3.1.3.16]
PRKCD (102407491): protein kinase C delta type isoform X4 [K06068; EC 2.7.11.13]
BNIP3 (102407898): BCL2/adenovirus E1B 19 kDa protein-interacting protein 3 [K15464]
SMCR8 (102407942): guanine nucleotide exchange protein SMCR8 [K23611]
MTOR (102407977): serine/threonine-protein kinase mTOR [K07203; EC 2.7.11.1]
WDR45B (102408393): WD repeat domain phosphoinositide-interacting protein 3 isoform X2 [K22991]
VPS18 (102409323): vacuolar protein sorting-associated protein 18 homolog [K20181]
ATG4A (102409603): cysteine protease ATG4A isoform X2 [K08342; EC 3.4.22.-]
AMBRA1 (102409652): activating molecule in BECN1-regulated autophagy protein 1 isoform X1 [K17985]
ATG9B (102409658): autophagy-related protein 9B isoform X2 [K17907]
GABARAPL1 (102409744): gamma-aminobutyric acid receptor-associated protein-like 1 [K08341]
GABARAP (102409842): GABA(A) receptor-associated protein [K08341]
DAPK2 (102410104): death-associated protein kinase 2 isoform X3 [K08803; EC 2.7.11.1]
PDPK1 (102410169): 3-phosphoinositide-dependent protein kinase 1 isoform X1 [K06276; EC 2.7.11.1]
SUPT20H (102410207): transcription factor SPT20 homolog isoform X8 [K21245]
UBC (102410559): polyubiquitin-C [K08770]
CTSB (102410738): cathepsin B isoform X1 [K01363; EC 3.4.22.1]
RHEB (102410817): GTP-binding protein Rheb isoform X3 [K07208]
102410983: ubiquitin-large subunit ribosomal protein L40e [K02927]
102411013: bcl-2-like protein 1 [K04570]
EIF2S1 (102411180): eukaryotic translation initiation factor 2 subunit 1 [K03237]
WIPI2 (102411428): WD repeat domain phosphoinositide-interacting protein 2 isoform X1 [K17908]
RRAGD (102411597): ras-related GTP-binding protein D isoform X1 [K16186]
RB1CC1 (102412184): RB1-inducible coiled-coil protein 1 [K17589]
CFLAR (102412372): CASP8 and FADD-like apoptosis regulator isoform X1 [K04724]
RPTOR (102412399): regulatory-associated protein of mTOR isoform X1 [K07204]
TAX1BP1 (102412407): tax1-binding protein 1 isoform X2 [K21347]
ITPR1 (102412452): inositol 1,4,5-trisphosphate receptor type 1 isoform X8 [K04958]
ATG13 (102412504): autophagy-related protein 13 isoform X6 [K08331]
RAF1 (102412922): RAF proto-oncogene serine/threonine-protein kinase isoform X1 [K04366; EC 2.7.11.1]
ATG5 (102413357): autophagy protein 5 isoform X4 [K08339]
PRKACB (102413383): cAMP-dependent protein kinase catalytic subunit beta isoform X4 [K04345; EC 2.7.11.11]
STX17 (102413413): syntaxin-17 [K08491]
RPS6KB2 (102413442): ribosomal protein S6 kinase beta-2 [K04688; EC 2.7.11.1]
ATG16L2 (102413506): protein Atg16l2 isoform X3 [K20868]
EIF2AK4 (102414081): eIF-2-alpha kinase GCN2 isoform X1 [K16196; EC 2.7.11.1]
BAD (102414298): bcl2-associated agonist of cell death [K02158]
RAB39B (102414634): ras-related protein Rab-39B [K07925]
ATG2A (102414670): autophagy-related protein 2 homolog A isoform X2 [K17906]
102414937: ubiquitin-40S ribosomal protein S27a [K02977]
PIK3R1 (102415109): phosphatidylinositol 3-kinase regulatory subunit alpha isoform X1 [K02649]
MAP3K7 (102415113): mitogen-activated protein kinase kinase kinase 7 isoform X4 [K04427; EC 2.7.11.25]
DAPK1 (102415203): death-associated protein kinase 1 isoform X1 [K08803; EC 2.7.11.1]
DDIT4 (102415227): DNA damage-inducible transcript 4 protein [K08270]
HMGB1 (102415236): high mobility group protein B1 [K10802]
MLST8 (102415341): target of rapamycin complex subunit LST8 isoform X2 [K08266]
ATG4B (102416001): cysteine protease ATG4B isoform X2 [K08342; EC 3.4.22.-]
RUBCN (102416215): run domain Beclin-1-interacting and cysteine-rich domain-containing protein isoform X1 [K19330]
BCL2L1 (102416581): bcl-2-like protein 1 [K04570]
IRS1 (102416637): insulin receptor substrate 1 [K16172]
WDFY3 (102416645): WD repeat and FYVE domain-containing protein 3 isoform X1 [K22262]
LAMP1 (102416653): lysosome-associated membrane glycoprotein 1 isoform X2 [K06528]
112577609: immunoglobulin-binding protein 1 [K17606]
112579681: ubiquitin-40S ribosomal protein S27a-like [K02977]
112584441: ubiquitin-40S ribosomal protein S27a-like [K02977]
112587129: GTPase HRas-like [K02833]
MAP1LC3A (123464880): microtubule-associated proteins 1A/1B light chain 3A isoform X2 [K10435]

Compounds on the reference map, across all species
GDP; GTP; Phosphatidylethanolamine; 1-Phosphatidyl-D-myo-inositol; 1-Phosphatidyl-1D-myo-inositol 3-phosphate; Phosphatidylinositol-3,4,5-trisphosphate

Related pathways
MAPK signaling pathway; Protein processing in endoplasmic reticulum; Lysosome; mTOR signaling pathway; AMPK signaling pathway; Insulin signaling pathway
